Acetyl-CoA biosynthesis in Bifidobacterium aquikefiri

Class: Metabolic intermediate biosynthesis. Proteins placed by automatic annotation (unreviewed entries).

Sub-pathway: acetyl-CoA from acetate
Step 1 of 2: acetate kinase (EC 2.7.2.1). Genes: ackA (BAQU_1030, A0A261G6B1)
  acetate + ATP = acetyl phosphate + ADP [RHEA:11352]
